Folate metabolism in Dehalobacterium formicoaceticum DMC
Subsystem of AGORA2 Dehalobacterium formicoaceticum DMC, a genome-scale metabolic model of Dehalobacterium formicoaceticum DMC, version 2.01. It holds 22 reactions and 18 genes.

reaction | equation | compartment | EC | gene rule | PMID
4-amino-4-deoxychorismate synthase | chorismate + L-glutamine → 4-amino-4-deoxychorismate + L-glutamate | cytosol | 2.6.1.85 | CEQ75_RS11875 or CEQ75_RS14900 or CEQ75_RS11870 | -
4-aminobenzoate synthase | 4-amino-4-deoxychorismate → 4-Aminobenzoate + H+ + Pyruvate | cytosol | 4.1.3.38 | CEQ75_RS11865 | -
dihydropteroate synthase | 2-Amino-4-hydroxy-6-hydroxymethyl-7,8-dihydropteridine + 4-Aminobenzoate → Dihydropteroate + H2O | cytosol | 2.5.1.15 | CEQ75_RS05335 | -
dihydrofolate synthase | ATP + Dihydropteroate + L-glutamate → ADP + 7,8-Dihydrofolate + H+ + phosphate | cytosol | 6.3.2.12 | CEQ75_RS01060 and CEQ75_RS01060 | -
dihydrofolate reductase | 7,8-Dihydrofolate + NADP+ ⇌ Folate + NADPH | cytosol | 1.5.1.3 | CEQ75_RS11935 | -
Dihydrofolate Reductase | 7,8-Dihydrofolate + H+ + NADPH ⇌ NADP+ + 5,6,7,8-Tetrahydrofolate | cytosol | 1.5.1.3 | CEQ75_RS11935 | -
TetrahydrofolateL-glutamate gamma-ligase (ADP-forming) | ATP + L-glutamate + 5,6,7,8-Tetrahydrofolate → ADP + H+ + phosphate + Tetrahydrofolyl-[Glu](2) | cytosol | 6.3.2.17 | CEQ75_RS01060 and CEQ75_RS01060 | -
Formate-Tetrahydrofolate Ligase | ATP + Formate + 5,6,7,8-Tetrahydrofolate → 10-Formyltetrahydrofolate + ADP + phosphate | cytosol | 6.3.2.17 | CEQ75_RS05960 | -
Folylpolyglutamate Synthetase (10Fthf) | 10-Formyltetrahydrofolate + ATP + 4 L-glutamate → 10-formyltetrahydrofolate-[Glu](5) + ADP + 3 H2O + H+ + phosphate | cytosol | 6.3.2.17 | CEQ75_RS01060 and CEQ75_RS01060 | -
Methenyltetrahydrofolate Cyclohydrolase | H2O + 5,10-Methenyltetrahydrofolate ⇌ 10-Formyltetrahydrofolate + H+ | cytosol | 3.5.4.9 | CEQ75_RS05960 or (CEQ75_RS15920 and CEQ75_RS15920) | -
dihydropteroate synthase | 2-Amino-4-hydroxy-6-hydroxymethyl-7,8-dihydropteridine diphosphate + 4-Aminobenzoate → Dihydropteroate + Diphosphate | cytosol | 2.5.1.15 | CEQ75_RS05335 | -
alkaline phosphatase (Dihydroneopterin) | 7,8-dihydroneopterin 3-triphosphate(4-) + 3 H2O → Dihydroneopterin + 2 H+ + 3 phosphate | cytosol | 3.1.3.1 | (CEQ75_RS04535 or CEQ75_RS07080) or CEQ75_RS05330 | -
dihydroneopterin aldolase | Dihydroneopterin → 2-Amino-4-hydroxy-6-hydroxymethyl-7,8-dihydropteridine + glycolaldehyde | cytosol | 4.1.2.25 | CEQ75_RS05340 | -
2-amino-4-hydroxy-6-hydroxymethyldihydropteridine diphosphokinase | 2-Amino-4-hydroxy-6-hydroxymethyl-7,8-dihydropteridine + ATP → 2-Amino-4-hydroxy-6-hydroxymethyl-7,8-dihydropteridine diphosphate + AMP + H+ | cytosol | 2.7.6.3 | CEQ75_RS05345 | -
Formiminotetrahydrofolate Cyclodeaminase (Ec 4.3.1.4) | 5-Formiminotetrahydrofolate + 2 H+ ⇌ 5,10-Methenyltetrahydrofolate + Ammonium | cytosol | 3.2.1.18 | CEQ75_RS15925 | -
Methylenetetrahydrofolate Dehydrogenase (NADP) | 5,10-Methylenetetrahydrofolate + NADP+ ⇌ 5,10-Methenyltetrahydrofolate + NADPH | cytosol | 1.5.1.5 | CEQ75_RS15920 and CEQ75_RS15920 | -
5-Formethyltetrahydrofolate Cyclo-Ligase | 5-formyltetrahydrofolate(2-) + ATP → ADP + 5,10-Methenyltetrahydrofolate + phosphate | cytosol | 6.3.3.2 | CEQ75_RS01270 | -
methylenetetrahydrofolate reductase NADPH2 | 5-Methyltetrahydrofolate + NADP+ ⇌ 2 H+ + 5,10-Methylenetetrahydrofolate + NADPH | cytosol | 1.5.1.20 | CEQ75_RS14665 | -
GTP 7, 8-8, 9-Dihydrolase | GTP + H2O → Formamidopyrimidine nucleoside triphosphate | cytosol | 3.5.4.16 | CEQ75_RS14555 | -
Formamidopyrimidine Nucleoside Triphosphate 7, 8-8, 9-Dihydrolase | Formamidopyrimidine nucleoside triphosphate + H2O → 2,5-Diaminopyrimidine nucleoside triphosphate + Formate + H+ | cytosol | 3.5.4.16 | CEQ75_RS14555 | -
GTP 7, 8-8, 9-Dihydrolase | 2,5-Diaminopyrimidine nucleoside triphosphate → 2,5-Diamino-6-(5-triphosphoryl-3,4-trihydroxy-2-oxopentyl)- amino-4-oxopyrimidine | cytosol | 3.5.4.16 | CEQ75_RS14555 | -
2-Amino-4-Hydroxy-6- (Erythro-1, 2, 3-Trihydroxypropyl) Dihydropteridine Triphosphate 7, 8-8, 9-Dihydrolase | 7,8-dihydroneopterin 3-triphosphate(4-) + H2O → 2,5-Diamino-6-(5-triphosphoryl-3,4-trihydroxy-2-oxopentyl)- amino-4-oxopyrimidine | cytosol | 3.5.4.16 | CEQ75_RS14555 | -

Genes: CEQ75_RS11865, CEQ75_RS11875, CEQ75_RS14900, CEQ75_RS11870, CEQ75_RS04535, CEQ75_RS07080, CEQ75_RS05330, CEQ75_RS11935, CEQ75_RS01060, CEQ75_RS05340, CEQ75_RS05335, CEQ75_RS15925, CEQ75_RS01270, CEQ75_RS05960, CEQ75_RS05345, CEQ75_RS14665, CEQ75_RS15920, CEQ75_RS14555